Starch and sucrose metabolism - Zymoseptoria tritici
KEGG pathway ztr00500
Organism: Zymoseptoria tritici (Eukaryotes > Fungi > Ascomycetes > Dothideomycetes)
The steps and any description are KEGG's general ones. This genome's genes are matched to them by orthology.
Class: Metabolism > Carbohydrate metabolism

## Glycogen biosynthesis, glucose-1P => glycogen/starch (module M00854, complete in this genome)
1) D-Glucose 1-phosphate => UDP-glucose. UTP + D-Glucose 1-phosphate <=> Diphosphate + UDP-glucose (R00289, EC 2.7.7.9). Catalysed by UTP--glucose-1-phosphate uridylyltransferase: MYCGRDRAFT_64960.
2) UDP-glucose => Amylose. UDP-glucose + Amylose <=> UDP + Amylose (R00292, EC 2.4.1.11). Catalysed by glycogen synthase: MYCGRDRAFT_74660; glycogenin: MYCGRDRAFT_42477.
3) From the substrate of step 1: D-Glucose 1-phosphate => ADP-glucose. Reaction R00948. No gene is listed for this step.
4) ADP-glucose => Amylose. Reaction R02421. No gene is listed for this step.
5) Amylose <=> Starch (R02110, EC 2.4.1.18). Catalysed by 1,4-alpha-glucan branching enzyme: MgGlgB1 (MYCGRDRAFT_68779).

## Glycogen degradation, glycogen => glucose-6P (module M00855, complete in this genome)
1) Starch => D-Glucose 1-phosphate. Starch + Orthophosphate <=> Amylose + D-Glucose 1-phosphate (R02111, EC 2.4.1.1). Catalysed by glycogen phosphorylase: MYCGRDRAFT_101387; glycogen debranching enzyme: MYCGRDRAFT_74222.
2) D-Glucose 1-phosphate <=> D-Glucose 6-phosphate (R08639, EC 5.4.2.2). Catalysed by phosphoglucomutase: MYCGRDRAFT_86654, PGM (MYCGRDRAFT_54663).

## Further reactions
  D-Glucose => D-Glucose 6-phosphate. ATP + D-Glucose <=> ADP + D-Glucose 6-phosphate (R00299, EC 2.7.1.1). Catalysed by hexokinase: HKX1 (MYCGRDRAFT_100586), GLK1 (MYCGRDRAFT_71733), HKX2 (MYCGRDRAFT_55383).
  alpha,alpha-Trehalose => D-Glucose. alpha,alpha-Trehalose + H2O <=> 2 D-Glucose (R00010, EC 3.2.1.28). Catalysed by alpha,alpha-trehalase: MgNTC2 (MYCGRDRAFT_48841), NTC1 (MYCGRDRAFT_65376).
  D-Glucose 6-phosphate <=> D-Fructose 6-phosphate (R00771, EC 5.3.1.9). Catalysed by glucose-6-phosphate isomerase: PGI (MYCGRDRAFT_59551).
  UDP-glucose + D-Glucose 6-phosphate => alpha,alpha'-Trehalose 6-phosphate. UDP-glucose + alpha-D-Glucose 6-phosphate <=> UDP + alpha,alpha'-Trehalose 6-phosphate (R02737, EC 2.4.1.15). Catalysed by trehalose 6-phosphate synthase: MYCGRDRAFT_86672; trehalose 6-phosphate synthase/phosphatase: MYCGRDRAFT_109721.
  alpha,alpha'-Trehalose 6-phosphate => alpha,alpha-Trehalose. alpha,alpha'-Trehalose 6-phosphate + H2O <=> alpha,alpha-Trehalose + Orthophosphate (R02778, EC 3.1.3.12). Catalysed by trehalose 6-phosphate synthase/phosphatase: MYCGRDRAFT_109721.
  Cellulose => Cellobiose. Cellulose + H2O <=> Cellulose + Cellobiose (R02886, EC 3.2.1.91). Catalysed by cellulose 1,4-beta-cellobiosidase: MYCGRDRAFT_100252.
  Cellobiose => D-Glucose. Cellobiose + H2O <=> 2 D-Glucose (R00306, EC 3.2.1.21). Catalysed by beta-glucosidase: MgBGL3 (MYCGRDRAFT_70973); beta-glucosidase: MgBGL6 (MYCGRDRAFT_45540), MgBGL9 (MYCGRDRAFT_41307), MgBgl8 (MYCGRDRAFT_99970), MgBGL10 (MYCGRDRAFT_38222), MgBLGl7 (MYCGRDRAFT_20995), MgBGL1 (MYCGRDRAFT_85505), MgBGL13 (MYCGRDRAFT_77647), MgBGL4 (MYCGRDRAFT_44498), MgBGL2 (MYCGRDRAFT_64142), MgBGL11 (MYCGRDRAFT_42323), BTG (MYCGRDRAFT_54587), MgBGL12 (MYCGRDRAFT_42620).
  Cellulose => Cellodextrin. Cellulose + H2O <=> Cellulose + Cellodextrin (R11307, EC 3.2.1.4). Catalysed by endoglucanase: EXG5 (MYCGRDRAFT_35494), MgEXG6 (MYCGRDRAFT_45675).
  Cellodextrin => Cellobiose + D-Glucose. Cellodextrin + (n-2) H2O <=> (n-2) D-Glucose + Cellobiose (R02887, EC 3.2.1.21). Catalysed by beta-glucosidase: MgBGL3; beta-glucosidase: MgBGL6, MgBGL9, MgBgl8, MgBGL10, MgBLGl7, MgBGL1, MgBGL13, MgBGL4, MgBGL2, MgBGL11, BTG, MgBGL12.
  Cellodextrin <=> Cellobiose (R11308, EC 3.2.1.4, 3.2.1.91). Catalysed by endoglucanase: EXG5, MgEXG6; cellulose 1,4-beta-cellobiosidase: MYCGRDRAFT_100252.
  Starch => D-Glucose. Starch + H2O <=> D-Glucose + Starch (R01790, EC 3.2.1.3). Catalysed by glucoamylase: MgSGA1 (MYCGRDRAFT_42503).
  Starch <=> Dextrin + Maltose (R02112, EC 3.2.1.1). Catalysed by alpha-amylase: MgAMY2 (MYCGRDRAFT_69907), MgAMY7 (MYCGRDRAFT_98958), MgAMY4 (MYCGRDRAFT_65440), MgAMY3 (MYCGRDRAFT_86748), MgAMY5 (MYCGRDRAFT_23406).
  Maltose => D-Glucose. Maltose + H2O <=> 2 D-Glucose (R00028, EC 3.2.1.20). Catalysed by alpha-glucosidase: MgAGL5 (MYCGRDRAFT_111695), MgAGL6 (MYCGRDRAFT_41093), MgAGL7 (MYCGRDRAFT_76302).
  Dextrin => D-Glucose. Dextrin + H2O <=> D-Glucose + Dextrin (R01791, EC 3.2.1.10, 3.2.1.3). Catalysed by glucoamylase: MgSGA1; oligo-1,6-glucosidase: MgAGL1 (MYCGRDRAFT_47627), MgAMY6 (MYCGRDRAFT_108486), MgAMY1 (MYCGRDRAFT_88456).
  Maltodextrin => Maltose. Maltodextrin + H2O <=> Maltose (R11262, EC 3.2.1.1). Catalysed by alpha-amylase: MgAMY2, MgAMY7, MgAMY4, MgAMY3, MgAMY5.
  Sucrose => D-Glucose + D-Fructose. Sucrose + H2O <=> D-Fructose + D-Glucose (R00801, EC 3.2.1.10, 3.2.1.20, 3.2.1.26). Catalysed by oligo-1,6-glucosidase: MgAGL1, MgAMY6, MgAMY1; alpha-glucosidase: MgAGL5, MgAGL6, MgAGL7; beta-fructofuranosidase: MYCGRDRAFT_41016, MgSUC1 (MYCGRDRAFT_38524), MgSUC3 (MYCGRDRAFT_74191).
  D-Fructose => D-Fructose 6-phosphate. ATP + D-Fructose <=> ADP + D-Fructose 6-phosphate (R00760, EC 2.7.1.1). Catalysed by hexokinase: HKX1, GLK1, HKX2.
  Sucrose 6-phosphate => D-Fructose + D-Glucose 6-phosphate. Sucrose 6-phosphate + H2O <=> D-Fructose + D-Glucose 6-phosphate (R03921, EC 3.2.1.26). Catalysed by beta-fructofuranosidase: MYCGRDRAFT_41016, MgSUC1, MgSUC3.
  Isomaltose => D-Glucose. Isomaltose + H2O <=> alpha-D-Glucose + D-Glucose (R01718, EC 3.2.1.10). Catalysed by oligo-1,6-glucosidase: MgAGL1, MgAMY6, MgAMY1.
  UDP-glucose => 1,3-beta-D-Glucan. UDP-glucose + 1,3-beta-D-Glucan <=> UDP + 1,3-beta-D-Glucan (R03118, EC 2.4.1.34). Catalysed by 1,3-beta-glucan synthase: BGS1 (MYCGRDRAFT_101655).
  1,3-beta-D-Glucan => D-Glucose. 1,3-beta-D-Glucan + H2O <=> D-Glucose + 1,3-beta-D-Glucan (R00308, EC 3.2.1.39, 3.2.1.58). Catalysed by glucan endo-1,3-beta-D-glucosidase: EXG11 (MYCGRDRAFT_100647), EXG8 (MYCGRDRAFT_107092); glucan 1,3-beta-glucosidase: MgEXG1 (MYCGRDRAFT_106779), MgEXG10 (MYCGRDRAFT_38087), MgEXG3 (MYCGRDRAFT_38167), MgEXG2 (MYCGRDRAFT_88889), EXG3 (MYCGRDRAFT_83843), MgEXG13 (MYCGRDRAFT_107711), MYCGRDRAFT_10638, MgEXG7 (MYCGRDRAFT_21087).
  beta-D-Glucoside => D-Glucose. beta-D-Glucoside + H2O <=> D-Glucose + ROH (R03527, EC 3.2.1.21). Catalysed by beta-glucosidase: MgBGL3; beta-glucosidase: MgBGL6, MgBGL9, MgBgl8, MgBGL10, MgBLGl7, MgBGL1, MgBGL13, MgBGL4, MgBGL2, MgBGL11, BTG, MgBGL12.

## Other genes on the map
  MYCGRDRAFT_45397: hypothetical protein [K22337]

## Compounds on the reference map, across all species
UDP-glucose; D-Glucose; D-Fructose 6-phosphate; Sucrose; D-Glucose 6-phosphate; D-Fructose; D-Glucose 1-phosphate; Cellobiose; Maltose; Isomaltose; Starch; Dextran; GDP-glucose; ADP-glucose; CDP-glucose; beta-D-Glucose 1-phosphate; alpha,alpha'-Trehalose 6-phosphate; Amylose; Dextrin; Cellulose; beta-D-Glucoside; 1,3-beta-D-Glucan; Cyclomaltodextrin; alpha,alpha-Trehalose; alpha-D-Glucose 1,6-bisphosphate; Levanbiose; Cellodextrin; Maltodextrin; Sucrose 6'-phosphate; Maltose 6'-phosphate; (2,1-beta-D-Fructosyl)n; 6-Phospho-beta-D-glucosyl-(1,4)-D-glucose; 3-Ketosucrose; Levan; 1-alpha-D-[(1->4)-alpha-D-Glucosyl](n-1)-alpha-D-glucopyranoside; Sucrose 6-phosphate; alpha-Maltose 1-phosphate

## Modules complete in this genome
  Glycogen degradation, glycogen => glucose-6P (M00855)
  Glycogen biosynthesis, glucose-1P => glycogen/starch (M00854)

## Related pathways
  Glycolysis / Gluconeogenesis; Amino sugar and nucleotide sugar metabolism
